A KEGG organism pathway
Organism: Glutamicibacter mysorens (Prokaryotes > Bacteria > Actinomycetota > Glutamicibacter)
Derived from the reference map by orthology, which does not show that the pathway is active here.

Interactions and regulation (reference wiring, genes placed by orthology):
- Key: -> activation, -| inhibition, => induced expression, =| repressed expression, --- binding, -+- dissociation, ..> indirect effect, -/- lost interaction, ... state change.
- Orthophosphate is linked to the complex of pstB + pstA + pstC + pstS (relation type not given)
- L-Glutamine is linked to the complex of XH9_13445 [glnQ] + XH9_13440 [glnH] (relation type not given)
- Orthophosphoric monoester is linked to the complex of XH9_03645 [phnC] + phnE + XH9_03640 [phnD] (relation type not given)
- Teichoic acid is linked to the complex of XH9_01470 [tagH] + XH9_01475 [tagG] (relation type not given)
- Alkanesulfonate is linked to the complex of XH9_07290 [ssuB]/XH9_16525 [ssuB] + XH9_07300 [ssuC]/XH9_16530 [ssuC] + XH9_07295 [ssuA] (relation type not given)
- Spermidine/Putrescine is linked to the complex of XH9_12740 [potA] + XH9_12745 [potB] + XH9_12750 [potC] + XH9_12735 [potD] (relation type not given)
- Molybdate is linked to the complex of XH9_06500 [modC] + XH9_06505 [modB] + modA (relation type not given)
- L-Cystine is linked to the complex of XH9_12845 [tcyC] + XH9_12850 [tcyB] + XH9_12855 [tcyA] (relation type not given)
- L-Glutamate is linked to the complex of XH9_14650 [gluA] + XH9_14635 [gluD] + XH9_14640 [gluC] + XH9_14645 [gluB] (relation type not given)
- Maltose/Maltodextrin is linked to ugpC (relation type not given)
- Betaine/Choline/L-Proline is linked to the complex of XH9_03275 [opuA]/XH9_11550 [opuA] + XH9_03265 [opuBD] group (XH9_03265 [opuBD], XH9_03270 [opuBD], XH9_11545 [opuBD], XH9_11555 [opuBD]) + XH9_03260 [opuC]/XH9_11560 [opuC]/XH9_14320 [opuC] (relation type not given)
- Galactose oligosaccharide/Cyclomaltodextrin/Maltodextrin is linked to the complex of ugpC + XH9_02140 [ganQ] + XH9_02145 [ganP] + XH9_02155 [cycB] (relation type not given)
- Melibiose/Raffinose/Isomaltotriose is linked to the complex of ugpC + XH9_05260 [msmG] group (XH9_05260 [msmG], XH9_07530 [msmG], XH9_09505 [msmG], XH9_14135 [msmG]) + XH9_05255 [msmF] group (XH9_05255 [msmF], XH9_07535 [msmF], XH9_09510 [msmF], XH9_14130 [msmF]) + XH9_05250 [msmE] group (XH9_05250 [msmE], XH9_07540 [msmE], XH9_09515 [msmE], XH9_14125 [msmE]) (relation type not given)
- Mannitol/D-Sorbitol is linked to ugpC (relation type not given)
- D-Methionine is linked to the complex of XH9_07265 [metN]/XH9_14795 [metN] + XH9_07260 [metI]/XH9_14790 [metI] + XH9_07255 [metQ]/XH9_14785 [metQ] (relation type not given)
- Sucrose/Maltose/alpha,alpha-Trehalose is linked to the complex of XH9_04235 [aglE] + ugpC + XH9_04225 [aglG] + XH9_04230 [aglF] (relation type not given)
- Oligopeptide is linked to the complex of XH9_03860 [oppF] + XH9_03865 [oppC] + XH9_03870 [oppB] + XH9_03875 [oppA] (relation type not given)
- Glutathione is linked to the complex of XH9_03840 [gsiD] + XH9_03845 [gsiC] + XH9_03850 [gsiB] (relation type not given)
- Nickel(2+) is linked to XH9_10000 [nikE] (relation type not given)
- Cellobiose is linked to the complex of ugpC + XH9_06345 [cebG] + XH9_06350 [cebF] + XH9_06355 [cebE] (relation type not given)
- alpha-1,5-L-Arabinobiose/alpha-1,5-L-Arabinotriose/alpha-1,5-L-Arabinotetraose is linked to ugpC (relation type not given)
- Chitobiose is linked to ugpC (relation type not given)
- Manganese is linked to the complex of XH9_11840 [mntA] + XH9_11845 [mntB] + XH9_11835 [mntC] (relation type not given)
- Coelichelin/Fe-enterobactin is linked to the complex of fepB/XH9_01230 [fagD]/XH9_12475 [fagD] + XH9_01225 [fepD]/XH9_12485 [fepD] + XH9_01220 [fepG]/XH9_12490 [fepG] (relation type not given)
- D-Glucose/D-Mannose is linked to ugpC (relation type not given)
- Adenosine/Inosine/Uridine is linked to the complex of XH9_05015 [bmpA] + XH9_05000 [nupC] + XH9_05010 [nupA] + XH9_05005 [nupB] (relation type not given)
- AI-2/D-Ribose/D-Xylose is linked to the complex of XH9_11870 [rbsA] + XH9_11875 [rbsC] + XH9_11880 [rbsB] (relation type not given)
- Biotin is linked to the complex of XH9_16060 [bioN] + XH9_16065 [bioM] + XH9_16055 [bioY] (relation type not given)
- Biotin is linked to the complex of XH9_10115 [ecfT] + XH9_16055 [bioY] (relation type not given)

Genes:
- XH9_07295: aliphatic sulfonate ABC transporter substrate-binding protein [K15553]
- XH9_07300: ABC transporter permease [K15554]
- XH9_16530: ABC transporter permease [K15554]
- XH9_07290: ABC transporter ATP-binding protein [K15555; EC 7.6.2.14]
- XH9_16525: ABC transporter ATP-binding protein [K15555; EC 7.6.2.14]
- modA (XH9_06510): molybdate ABC transporter substrate-binding protein [K02020]
- XH9_06505: ABC transporter permease [K02018]
- XH9_06500: ATP-binding cassette domain-containing protein [K02017; EC 7.3.2.5]
- XH9_12735: spermidine/putrescine ABC transporter substrate-binding protein [K11069]
- XH9_12750: ABC transporter permease [K11070]
- XH9_12745: ABC transporter permease [K11071]
- XH9_12740: ABC transporter ATP-binding protein [K11072; EC 7.6.2.11]
- XH9_03260: ABC transporter substrate-binding protein [K05845]
- XH9_11560: glycine betaine ABC transporter substrate-binding protein [K05845]
- XH9_14320: hypothetical protein [K05845]
- XH9_03265: ABC transporter permease [K05846]
- XH9_03270: ABC transporter permease subunit [K05846]
- XH9_11545: ABC transporter permease [K05846]
- XH9_11555: ABC transporter permease [K05846]
- XH9_03275: ATP-binding cassette domain-containing protein [K05847; EC 7.6.2.9]
- XH9_11550: ABC transporter ATP-binding protein [K05847; EC 7.6.2.9]
- ugpC (XH9_06010): sn-glycerol-3-phosphate ABC transporter ATP-binding protein UgpC [K10112; EC 7.5.2.-]
- XH9_02155: maltose ABC transporter substrate-binding protein [K15770]
- XH9_02145: ABC transporter permease subunit [K15771]
- XH9_02140: sugar ABC transporter permease [K15772]
- XH9_05250: extracellular solute-binding protein [K10117]
- XH9_07540: extracellular solute-binding protein [K10117]
- XH9_09515: ABC transporter substrate-binding protein [K10117]
- XH9_14125: extracellular solute-binding protein [K10117]
- XH9_05255: sugar ABC transporter permease [K10118]
- XH9_07535: sugar ABC transporter permease [K10118]
- XH9_09510: sugar ABC transporter permease [K10118]
- XH9_14130: sugar ABC transporter permease [K10118]
- XH9_05260: carbohydrate ABC transporter permease [K10119]
- XH9_07530: carbohydrate ABC transporter permease [K10119]
- XH9_09505: carbohydrate ABC transporter permease [K10119]
- XH9_14135: carbohydrate ABC transporter permease [K10119]
- XH9_04235: extracellular solute-binding protein [K10232]
- XH9_04230: sugar ABC transporter permease [K10233]
- XH9_04225: carbohydrate ABC transporter permease [K10234]
- XH9_06355: extracellular solute-binding protein [K10240]
- XH9_06350: sugar ABC transporter permease [K10241]
- XH9_06345: carbohydrate ABC transporter permease [K10242]
- chvE (XH9_08895): sugar ABC transporter substrate-binding protein [K10546]
- gguB (XH9_08905): sugar ABC transporter permease [K10547]
- gguA (XH9_08900): sugar ABC transporter ATP-binding protein [K10548; EC 7.5.2.-]
- XH9_05015: BMP family ABC transporter substrate-binding protein [K07335]
- XH9_05005: ABC transporter permease [K23535]
- XH9_05000: ABC transporter permease [K23536]
- XH9_05010: ABC transporter ATP-binding protein [K23537]
- XH9_11880: substrate-binding domain-containing protein [K10439]
- XH9_11875: ABC transporter permease [K10440]
- XH9_11870: sugar ABC transporter ATP-binding protein [K10441; EC 7.5.2.7]
- rbsD (XH9_11890): D-ribose pyranase [K06726; EC 5.4.99.62]
- pstS (XH9_07960): phosphate ABC transporter substrate-binding protein PstS [K02040]
- pstS (XH9_10010): phosphate ABC transporter substrate-binding protein PstS [K02040]
- pstC (XH9_07955): phosphate ABC transporter permease subunit PstC [K02037]
- pstA (XH9_07950): phosphate ABC transporter permease PstA [K02038]
- pstB (XH9_07945): phosphate ABC transporter ATP-binding protein PstB [K02036; EC 7.3.2.1]
- XH9_03640: phosphate/phosphite/phosphonate ABC transporter substrate-binding protein [K02044]
- phnE (XH9_03650): phosphonate ABC transporter, permease protein PhnE [K02042]
- XH9_03645: phosphonate ABC transporter ATP-binding protein [K02041; EC 7.3.2.2]
- XH9_13440: amino acid ABC transporter substrate-binding protein/permease [K10036, K10037]
- XH9_13445: amino acid ABC transporter ATP-binding protein [K10038; EC 7.4.2.1]
- XH9_14645: glutamate ABC transporter substrate-binding protein [K10005]
- XH9_14640: ABC transporter permease subunit [K10006]
- XH9_14635: amino acid ABC transporter permease [K10007]
- XH9_14650: amino acid ABC transporter ATP-binding protein [K10008; EC 7.4.2.1]
- XH9_12855: amino acid ABC transporter substrate-binding protein [K02424]
- XH9_12850: ABC transporter permease subunit [K10009]
- XH9_12845: amino acid ABC transporter ATP-binding protein [K10010; EC 7.4.2.1]
- XH9_07255: MetQ/NlpA family ABC transporter substrate-binding protein [K02073]
- XH9_14785: MetQ/NlpA family ABC transporter substrate-binding protein [K02073]
- XH9_07260: ABC transporter permease [K02072]
- XH9_14790: ABC transporter permease [K02072]
- XH9_07265: methionine ABC transporter ATP-binding protein [K02071]
- XH9_14795: ATP-binding cassette domain-containing protein [K02071]
- XH9_03875: ABC transporter substrate-binding protein [K15580]
- XH9_03870: ABC transporter permease [K15581]
- XH9_03865: ABC transporter permease [K15582]
- XH9_03860: ABC transporter ATP-binding protein [K10823, K15583]
- XH9_10000: ATP-binding cassette domain-containing protein [K10824; EC 7.2.2.11]
- XH9_03850: ABC transporter family substrate-binding protein [K13889]
- XH9_03845: ABC transporter permease [K13890]
- XH9_03840: ABC transporter permease [K13891]
- fepB (XH9_07190): Fe2+-enterobactin ABC transporter substrate-binding protein [K23185]
- XH9_01230: iron-siderophore ABC transporter substrate-binding protein [K25286]
- XH9_12475: ABC transporter substrate-binding protein [K25286]
- XH9_01225: iron ABC transporter permease [K23186]
- XH9_12485: iron ABC transporter permease [K23186]
- XH9_01220: iron ABC transporter permease [K23187]
- XH9_12490: iron ABC transporter permease [K23187]
- XH9_11835: metal ABC transporter substrate-binding protein [K11601]
- XH9_11845: metal ABC transporter permease [K11602]
- XH9_11840: metal ABC transporter ATP-binding protein [K11603; EC 7.2.2.5]
- XH9_16055: biotin transporter BioY [K03523]
- XH9_16060: energy-coupling factor transporter transmembrane protein EcfT [K16783]
- XH9_16065: energy-coupling factor ABC transporter ATP-binding protein [K16784; EC 7.6.2.-]
- XH9_10115: energy-coupling factor transporter transmembrane protein EcfT [K16785]
- XH9_01475: ABC transporter permease [K09692]
- XH9_01470: ATP-binding cassette domain-containing protein [K09693; EC 7.5.2.4]
- ftsX (XH9_02640): permease-like cell division protein FtsX [K09811]
- ftsE (XH9_02645): cell division ATP-binding protein FtsE [K09812]
- XH9_10310: ABC transporter ATP-binding protein/permease [K18887]
- XH9_10315: ABC transporter ATP-binding protein/permease [K18888]
- cydC (XH9_15330): thiol reductant ABC exporter subunit CydC [K16014]
- XH9_02775: ATP-binding cassette domain-containing protein [K18230]
- XH9_16935: ATP-binding cassette domain-containing protein [K18230]

Name of this pathway: ABC transporters - Glutamicibacter mysorens
KEGG pathway gmy02010
Class: Environmental Information Processing > Membrane transport
